Organism: Chitinophaga parva. Proteins placed by automatic annotation (unreviewed entries).

Sub-pathway: L-threonine from L-aspartate
Step 1 of 5: aspartate kinase (EC 2.7.2.4). Genes: DCC81_17295 (A0A2T7BI89), DCC81_07605 (A0A2T7BNS2)
  L-aspartate + ATP = 4-phospho-L-aspartate + ADP [RHEA:23776]
Step 1 of 5: aspartate kinase (EC 2.7.2.4); homoserine dehydrogenase (EC 1.1.1.3). Genes: DCC81_17245 (A0A2T7BI79)
  L-aspartate + ATP = 4-phospho-L-aspartate + ADP [RHEA:23776]
  L-homoserine + NAD(+) = L-aspartate 4-semialdehyde + NADH + H(+) [RHEA:15757]
  L-homoserine + NADP(+) = L-aspartate 4-semialdehyde + NADPH + H(+) [RHEA:15761]
Step 2 of 5: aspartate-semialdehyde dehydrogenase (EC 1.2.1.11). Genes: asd (DCC81_04435, A0A2T7BM35)
  L-aspartate 4-semialdehyde + phosphate + NADP(+) = 4-phospho-L-aspartate + NADPH + H(+) [RHEA:24284]
Step 3 of 5: homoserine dehydrogenase (EC 1.1.1.3). Genes: DCC81_12965 (A0A2T7BG02)
  L-homoserine + NADP(+) = L-aspartate 4-semialdehyde + NADPH + H(+) [RHEA:15761]
Step 4 of 5: homoserine kinase (EC 2.7.1.39). Genes: thrB (DCC81_17240, A0A2T7BI80)
  L-homoserine + ATP = O-phospho-L-homoserine + ADP + H(+) [RHEA:13985]
Step 5 of 5: threonine synthase (EC 4.2.3.1). Genes: DCC81_17235 (A0A2T7BI91)
  O-phospho-L-homoserine + H2O = L-threonine + phosphate [RHEA:10840]

Pathway: L-threonine biosynthesis (amino-acid biosynthesis) in Chitinophaga parva.
